Lipoprotein biosynthesis (diacylglyceryl transfer) in Rhodanobacter thiooxydans

Class: Protein modification. Proteins placed by automatic annotation (unreviewed entries).

Member: phosphatidylglycerol--prolipoprotein diacylglyceryl transferase (EC 2.5.1.145). Genes: lgt (RHOFW104T7_07065, A0A154QKI7)
  L-cysteinyl-[prolipoprotein] + a 1,2-diacyl-sn-glycero-3-phospho-(1'-sn-glycerol) = an S-1,2-diacyl-sn-glyceryl-L-cysteinyl-[prolipoprotein] + sn-glycerol 1-phosphate + H(+) [RHEA:56712]
